Entner-Doudoroff pathway in Trabulsiella odontotermitis

Class: Carbohydrate metabolism. Proteins placed by automatic annotation (unreviewed entries).

Member: phosphogluconate dehydratase (EC 4.2.1.12). Genes: edd (GM31_14955, A0A0L0H054)
  6-phospho-D-gluconate = 2-dehydro-3-deoxy-6-phospho-D-gluconate + H2O [RHEA:17277]
